AGORA2 Bacteroides cellulosilyticus ERR2230100: Tyrosine metabolism
Organism: Bacteroides cellulosilyticus ERR2230100
3 reactions and 6 genes.

1. prephenate dehydrogenase, EC 1.3.1.12
   NAD+ + Prephenate → 3-(4-hydroxyphenyl)pyruvate + CO2 + NADH  (cytosol)
   Genes: ERR2230100.contigs.RAST.CDS.3114
   MetaNetX MNXR4402

2. Tyrosine Transaminase, EC 2.6.1.1, 2.6.1.5, 2.6.1.57, 2.6.1.9
   2-Oxoglutarate + L-tyrosine ⇌ 3-(4-hydroxyphenyl)pyruvate + L-glutamate  (cytosol)
   Genes: (ERR2230100.contigs.RAST.CDS.3112 or ERR2230100.contigs.RAST.CDS.1022 or ERR2230100.contigs.RAST.CDS.2405 or ERR2230100.contigs.RAST.CDS.1655) or ERR2230100.contigs.RAST.CDS.3112 or (unknown gene and ERR2230100.contigs.RAST.CDS.4267)
   KEGG R00734; MetaNetX MNXR105000

3. PrephenateNADP+ oxidoreductase(decarboxylating), EC 1.3.1.13
   NADP+ + Prephenate → 3-(4-hydroxyphenyl)pyruvate + CO2 + NADPH  (cytosol)
   Genes: ERR2230100.contigs.RAST.CDS.3114
   MetaNetX MNXR4403